One subsystem of EMBL GEMs Sulfitobacter mediterraneus KCTC 32188, a genome-scale metabolic model of Sulfitobacter mediterraneus KCTC 32188: 4 reactions and 2 genes.
The model file names no subsystems; reactions are grouped by the subsystem or pathway that their identifiers have in BiGG, VMH, KEGG or MetaCyc, so a group may be only a fragment of its pathway.

- H2O + 2-Methylprop-2-enoyl-CoA → (S)-3-Hydroxyisobutyryl-CoA in the cytosol. 3-hydroxyacyl-CoA dehydratase (3-hydroxyisobutyryl-CoA) (mitochondria) (EC 4.2.1.17), no gene assigned.
- H2O + Trans-2-Methylbut-2-enoyl-CoA ⇌ (S)-3-Hydroxy-2-methylbutyryl-CoA in the cytosol. 2 Methylprop 2 enoyl CoA  2 Methylbut 2 enoyl CoA (EC 4.2.1.17), encoded by WP_025049402.1.
- NAD+ + (S)-3-Hydroxy-2-methylbutyryl-CoA ⇌ H+ + NADH + 2-Methyl-3-acetoacetyl-CoA in the cytosol. 3 hydroxyacyl CoA dehydrogenase  2 Methylacetoacetyl CoA (EC 1.1.1.35), no gene assigned.
- CoA + 2-Methyl-3-acetoacetyl-CoA → Acetyl-CoA + Propanoyl-CoA in the cytosol. 2-Methylacetyl-CoA thiolase (EC 2.3.1.9), encoded by JNX02_RS09855.

Genes: WP_025049402.1, JNX02_RS09855

Subsystem: Valine, leucine and isoleucine degradation